Carbon fixation pathways in prokaryotes - Aestuarium zhoushanense
KEGG pathway rbz00720
Organism: Aestuarium zhoushanense (Prokaryotes > Bacteria > Alphaproteobacteria > Aestuarium)
The steps and any description are KEGG's general ones. This genome's genes are matched to them by orthology.
Class: Metabolism > Energy metabolism

[Phosphate acetyltransferase-acetate kinase pathway, acetyl-CoA => acetate (module M00579, complete in this genome)]
Step 1: Acetyl-CoA <=> Acetyl phosphate. Acetyl-CoA + Orthophosphate <=> CoA + Acetyl phosphate (R00230, EC 2.3.1.8). Catalysed by phosphate acetyltransferase: B9057_12040, B9057_14595, B9057_06100.
Step 2: Acetyl phosphate <=> Acetate. ATP + Acetate <=> ADP + Acetyl phosphate (R00315, EC 2.7.2.1). Catalysed by acetate kinase: B9057_14590, B9057_11840, B9057_06095.

[Reductive citrate cycle (Arnon-Buchanan cycle) (module M00173, partly present)]
Step 1: Acetyl-CoA => Pyruvate. Reaction R01196 or R10866. No gene is listed for this step.
Step 2: Pyruvate => Phosphoenolpyruvate. ATP + Pyruvate + Orthophosphate <=> AMP + Phosphoenolpyruvate + Diphosphate (R00206, EC 2.7.9.1). Catalysed by pyruvate, orthophosphate dikinase: B9057_03610.
Step 3: Phosphoenolpyruvate => Oxaloacetate. Reaction R00345. No gene is listed for this step.
Alternative to steps 2-3: Pyruvate => Oxaloacetate. ATP + Pyruvate + HCO3- <=> ADP + Orthophosphate + Oxaloacetate (R00344, EC 6.4.1.1). Catalysed by pyruvate carboxylase: B9057_09310.
Step 4: Oxaloacetate => (S)-Malate. (S)-Malate + NAD+ <=> Oxaloacetate + NADH + H+ (R00342, EC 1.1.1.37). Catalysed by malate dehydrogenase: B9057_02165.
Step 5: (S)-Malate <=> Fumarate. (S)-Malate <=> Fumarate + H2O (R01082, EC 4.2.1.2). Catalysed by fumarate hydratase, class II: B9057_06350.
Step 6: Fumarate <=> Succinate. Quinone + Succinate <=> Hydroquinone + Fumarate (R02164, EC 1.3.5.1). Catalysed by succinate dehydrogenase flavoprotein subunit: B9057_02205; succinate dehydrogenase iron-sulfur subunit: B9057_02225; succinate dehydrogenase cytochrome b subunit: B9057_02195; succinate dehydrogenase membrane anchor subunit: B9057_02200; succinate dehydrogenase flavoprotein subunit: B9057_04010; succinate dehydrogenase iron-sulfur subunit: B9057_03995; succinate dehydrogenase subunit C: B9057_04000; succinate dehydrogenase subunit D: B9057_04005.
Step 7: Succinate => Succinyl-CoA. ATP + Succinate + CoA <=> ADP + Orthophosphate + Succinyl-CoA (R00405, EC 6.2.1.5). Catalysed by succinyl-CoA synthetase alpha subunit: B9057_02155; succinyl-CoA synthetase beta subunit: B9057_02160.
Step 8: Succinyl-CoA => 2-Oxoglutarate. Reaction R01197. No gene is listed for this step.
Step 9: 2-Oxoglutarate => Isocitrate. Isocitrate + NADP+ <=> 2-Oxoglutarate + CO2 + NADPH + H+ (R00267, EC 1.1.1.42). Catalysed by isocitrate dehydrogenase: B9057_10415, B9057_07425.
Step 10: Isocitrate => cis-Aconitate. Isocitrate <=> cis-Aconitate + H2O (R01900, EC 4.2.1.3). Catalysed by aconitate hydratase 2 / 2-methylisocitrate dehydratase: B9057_07520.
Step 11: cis-Aconitate => Citrate. Citrate <=> cis-Aconitate + H2O (R01325, EC 4.2.1.3). Catalysed by aconitate hydratase 2 / 2-methylisocitrate dehydratase: B9057_07520.
Step 12: Citrate => (3S)-Citryl-CoA. Reaction R01322. No gene is listed for this step.
Step 13: (3S)-Citryl-CoA => Oxaloacetate + Acetyl-CoA. Reaction R00354. No gene is listed for this step.

[Further reactions]
Acetyl-CoA => Malonyl-CoA. ATP + Acetyl-CoA + HCO3- <=> ADP + Orthophosphate + Malonyl-CoA (R00742, EC 6.4.1.2). Catalysed by acetyl-CoA carboxylase, biotin carboxylase subunit: B9057_10150, B9057_15650; acetyl-CoA carboxylase carboxyl transferase subunit alpha: B9057_11525; acetyl-CoA carboxylase carboxyl transferase subunit beta: B9057_12560; acetyl-CoA carboxylase biotin carboxyl carrier protein: B9057_10145, B9057_15645.
(S)-Methylmalonyl-CoA => (R)-Methylmalonyl-CoA. (R)-Methylmalonyl-CoA <=> (S)-Methylmalonyl-CoA (R02765, EC 5.1.99.1). Catalysed by methylmalonyl-CoA/ethylmalonyl-CoA epimerase: B9057_01535.
(R)-Methylmalonyl-CoA <=> Succinyl-CoA (R00833, EC 5.4.99.2). Catalysed by methylmalonyl-CoA mutase: B9057_04985.
L-Malyl-CoA <=> Acetyl-CoA + Glyoxylate (R00473, EC 4.1.3.24). Catalysed by malyl-CoA/(S)-citramalyl-CoA lyase: B9057_11515.
Propanoyl-CoA => L-erythro-3-Methylmalyl-CoA. Propanoyl-CoA + Glyoxylate <=> L-erythro-3-Methylmalyl-CoA (R00934, EC 4.1.3.24). Catalysed by malyl-CoA/(S)-citramalyl-CoA lyase: B9057_11515.
L-erythro-3-Methylmalyl-CoA => 2-Methylfumaryl-CoA. L-erythro-3-Methylmalyl-CoA <=> 2-Methylfumaryl-CoA + H2O (R05076, EC 4.2.1.148). Catalysed by 2-methylfumaryl-CoA hydratase: B9057_02190.
(3S)-Citramalyl-CoA <=> Acetyl-CoA + Pyruvate (R00237, EC 4.1.3.25). Catalysed by malyl-CoA/(S)-citramalyl-CoA lyase: B9057_11515.
Acetoacetyl-CoA => Acetyl-CoA. 2 Acetyl-CoA <=> CoA + Acetoacetyl-CoA (R00238, EC 2.3.1.9). Catalysed by acetyl-CoA C-acetyltransferase: B9057_15230, B9057_11755, B9057_15515, B9057_12885, B9057_04180, B9057_09440.
Formate + Tetrahydrofolate => 10-Formyltetrahydrofolate. Tetrahydrofolate + Formate + ATP <=> ADP + Orthophosphate + 10-Formyltetrahydrofolate (R00943, EC 6.3.4.3). Catalysed by formate--tetrahydrofolate ligase: B9057_09750.
10-Formyltetrahydrofolate => 5,10-Methenyltetrahydrofolate. 5,10-Methenyltetrahydrofolate + H2O <=> 10-Formyltetrahydrofolate + H+ (R01655, EC 3.5.4.9). Catalysed by methylenetetrahydrofolate dehydrogenase (NADP+) / methenyltetrahydrofolate cyclohydrolase: B9057_09745.
5,10-Methenyltetrahydrofolate => 5,10-Methylenetetrahydrofolate. 5,10-Methylenetetrahydrofolate + NADP+ <=> 5,10-Methenyltetrahydrofolate + NADPH (R01220, EC 1.5.1.5). Catalysed by methylenetetrahydrofolate dehydrogenase (NADP+) / methenyltetrahydrofolate cyclohydrolase: B9057_09745.
5,10-Methylenetetrahydrofolate => 5-Methyltetrahydrofolate. 5-Methyltetrahydrofolate + NAD+ <=> 5,10-Methylenetetrahydrofolate + NADH + H+ (R07168, EC 1.5.1.54). Catalysed by methylenetetrahydrofolate reductase (NADH): B9057_10300, B9057_06680.
Acetate => Acetyl-CoA. ATP + Acetate + CoA <=> AMP + Diphosphate + Acetyl-CoA (R00235, EC 6.2.1.1). Catalysed by acetyl-CoA synthetase: B9057_15295.

[Modules complete in this genome]
Phosphate acetyltransferase-acetate kinase pathway, acetyl-CoA => acetate (M00579)
